Carbohydrate-active enzymes of one genome, by CAZy family (locus or protein name [GenBank protein]).
Glycoside Hydrolases (GH) in 104 proteins; GlycosylTransferases (GT) in 53 proteins; Polysaccharide Lyases (PL) in 3 proteins; Carbohydrate Esterases (CE) in 7 proteins; Carbohydrate-Binding Modules (CBM) in 16 proteins

GH1 (1): KV697_18125 [QXT35603.1]
GH2 (7): KV697_04345 [QXT36559.1]; KV697_01360 [QXT37590.1]; KV697_12340 [QXT34591.1]; KV697_08530 [QXT37303.1]; KV697_04395 [QXT37677.1]; KV697_12675 [QXT37832.1]; KV697_18940 [QXT35734.1]
GH3 (6): KV697_00220 [QXT35883.1]; KV697_04400 [QXT36566.1]; KV697_03150 [QXT37638.1]; KV697_05620 [QXT36784.1]; KV697_18515 [QXT35670.1]; KV697_18540 [QXT35675.1]
GH5 (2): KV697_00165 [QXT35874.1]; KV697_00225 [QXT35884.1]
GH9 (1): KV697_18130 [QXT35604.1]
GH10 (1): KV697_03160 [QXT36365.1]
GH11 (1): KV697_13405 [QXT34778.1]
GH12 (1): KV697_17725 [QXT35541.1]
GH13 (4): KV697_14295 [QXT34938.1]; KV697_02200 (TreY) [QXT36199.1]; KV697_14300 [QXT34939.1]; KV697_01915 [QXT36150.1]
GH15 (2): KV697_02230 [QXT36204.1]; KV697_15665 [QXT35179.1]
GH16 (2): KV697_08940 [QXT37372.1]; KV697_03230 [QXT36375.1]
GH18+CE4+GT2 (1): KV697_05185 [QXT36709.1]
GH20 (1): KV697_06545 [QXT36952.1]
GH23 (4): KV697_14685 [QXT35011.1]; KV697_02825 [QXT36309.1]; KV697_11220 [QXT34395.1]; KV697_03380 [QXT36399.1]
GH24 (2): KV697_10920 [QXT34346.1]; KV697_05930 [QXT36838.1]
GH25 (1): KV697_16450 [QXT35320.1]
GH27 (2): KV697_00230 [QXT37553.1]; KV697_17530 [QXT35504.1]
GH27+CBM51 (1): KV697_03155 [QXT36364.1]
GH28 (3): KV697_00790 [QXT35973.1]; KV697_17525 [QXT35503.1]; KV697_13875 (fragment) [QXT34864.1]
GH29 (2): KV697_18920 [QXT35730.1]; KV697_04415 [QXT36569.1]
GH30 (1): KV697_12345 [QXT37826.1]
GH31 (4): KV697_18160 [QXT35608.1]; KV697_01345 [QXT36063.1]; KV697_13905 [QXT34870.1]; KV697_09900 [QXT37544.1]
GH35 (3): KV697_07270 [QXT37721.1]; KV697_00760 [QXT35969.1]; KV697_19300 [QXT35794.1]
GH36 (1): KV697_04660 [QXT36612.1]
GH37 (1): KV697_15635 (TreF) [QXT35174.1]
GH43 (9): KV697_17520 [QXT35502.1]; KV697_18115 [QXT35601.1]; KV697_01320 [QXT36059.1]; KV697_18930 [QXT35732.1]; KV697_19630 [QXT38031.1]; KV697_03140 [QXT36362.1]; KV697_03250 [QXT37643.1]; KV697_01705 [QXT36117.1]; KV697_10660 [QXT34296.1]
GH43+CBM32 (1): KV697_12330 [QXT34590.1]
GH43+CBM6 (1): KV697_09880 [QXT37779.1]
GH43+CBM91 (4): KV697_03165 [QXT36366.1]; KV697_13895 [QXT34868.1]; KV697_01335 [QXT36061.1]; KV697_03170 [QXT36367.1]
GH51 (2): KV697_01035 [QXT36012.1]; KV697_12335 [QXT37825.1]
GH55 (2): KV697_01660 [QXT36110.1]; KV697_01685 [QXT36113.1]
GH67 (1): KV697_01745 [QXT36124.1]
GH68 (1): KV697_04550 [QXT36592.1]
GH77 (1): KV697_02205 (MalQ) [QXT36200.1]
GH84 (1): KV697_06540 [QXT36951.1]
GH89 (2): KV697_18950 [QXT35735.1]; KV697_19560 (fragment) [QXT35838.1]
GH92 (2): KV697_01615 [QXT36103.1]; KV697_04410 [QXT36568.1]
GH97 (2): KV697_14290 [QXT34937.1]; KV697_18925 [QXT35731.1]
GH102 (1): KV697_18050 [QXT37938.1]
GH103 (1): KV697_01090 [QXT37583.1]
GH105 (1): KV697_00755 [QXT35968.1]
GH108 (1): KV697_08515 [QXT37301.1]
GH115 (2): KV697_18935 [QXT35733.1]; KV697_03195 (fragment) [QXT37640.1]
GH125 (1): KV697_04405 [QXT36567.1]
GH130 (3): KV697_18245 [QXT35624.1]; KV697_16150 [QXT35267.1]; KV697_01920 [QXT36151.1]
GH141 (1): KV697_17585 [QXT35514.1]
GH144 (1): KV697_18555 [QXT35677.1]
GH146 (2): KV697_02980 [QXT37633.1]; KV697_09550 [QXT37484.1]
GH186 (1): KV697_14530 [QXT34982.1]
GT1 (2): KV697_17760 (fragment) [QXT35548.1]; KV697_17755 (fragment) [QXT35547.1]
GT2 (15): KV697_15810 [QXT35204.1]; KV697_04440 [QXT36574.1]; KV697_15815 [QXT35205.1]; KV697_13590 [QXT34812.1]; KV697_17620 [QXT35521.1]; KV697_01485 [QXT36079.1]; KV697_19770 [QXT38054.1]; KV697_05325 [QXT36729.1]; KV697_04455 [QXT36577.1]; KV697_14525 (MdoH) [QXT37865.1]; KV697_11785 [QXT34492.1]; KV697_07285 [QXT37087.1]; KV697_14500 [QXT34977.1]; KV697_19805 [QXT38059.1]; KV697_04480 [QXT37679.1]
GT4 (19): KV697_01910 (fragment) [QXT36149.1]; KV697_19845 [QXT37994.1]; KV697_04445 [QXT36575.1]; KV697_07155 [QXT37063.1]; KV697_05035 [QXT36684.1]; KV697_16510 [QXT35331.1]; KV697_17645 [QXT35526.1]; KV697_19835 [QXT37992.1]; KV697_11970 [QXT37815.1]; KV697_17625 (fragment) [QXT35522.1]; KV697_16145 [QXT35266.1]; KV697_19615 [QXT38028.1]; KV697_06480 [QXT36939.1]; KV697_02460 [QXT36243.1]; KV697_19820 [QXT37989.1]; KV697_11985 [QXT34531.1]; KV697_04430 [QXT36572.1]; KV697_04380 [QXT36563.1]; KV697_13630 [QXT34820.1]
GT5 (1): KV697_15775 (GlgA) [QXT35199.1]
GT14 (1): KV697_08435 (fragment) [QXT37288.1]
GT20 (1): KV697_15660 [QXT35178.1]
GT26 (1): KV697_17700 [QXT35536.1]
GT28 (1): KV697_05690 (MurG) [QXT36797.1]
GT32+GT32 (1): KV697_09925 [QXT34169.1]
GT35 (1): KV697_15790 [QXT35202.1]
GT39 (1): KV697_07280 [QXT37722.1]
GT51 (4): KV697_16035 [QXT37894.1]; KV697_12960 [QXT37841.1]; KV697_11450 [QXT34438.1]; KV697_04990 (MtgA) [QXT36675.1]
GT119 (2): KV697_03570 (RodA) [QXT36434.1]; KV697_05695 [QXT36798.1]
GT121 (1): KV697_06490 [QXT36941.1]
GTnc (1): KV697_12265 [QXT34579.1]
PL11 (1): KV697_00745 [QXT37569.1]
PL22 (1): KV697_00795 [QXT35974.1]
PL26 (1): KV697_00730 [QXT35965.1]
CE2 (2): KV697_00180 [QXT35876.1]; KV697_19460 [QXT35821.1]
CE9 (1): KV697_04350 (NagA) [QXT36560.1]
CE12 (2): KV697_00775 [QXT37570.1]; KV697_00780 [QXT37571.1]
CE20 (1): KV697_09800 [QXT37527.1]
CBM35+GH39+CBM35 (1): KV697_09890 [QXT37542.1]
CBM48+GH13 (4): KV697_02210 (TreZ) [QXT36201.1]; KV697_02215 (GlgX) [QXT37615.1]; KV697_15785 (GlgB) [QXT35201.1]; KV697_15765 (GlgX) [QXT35197.1]
CBM50 (2): KV697_11420 [QXT34432.1]; KV697_11410 [QXT34430.1]
CBM50+CBM50 (1): KV697_03705 [QXT37653.1]
CBM85 (1): KV697_18155 [QXT37946.1]

This is Sphingomonas sanguinis NP2-R2.